# Peptidoglycan biosynthesis - Ligilactobacillus animalis
KEGG pathway lani00550
Organism: Ligilactobacillus animalis (Prokaryotes > Bacteria > Bacilli > Ligilactobacillus)
The steps and any description are KEGG's general ones. This genome's genes are matched to them by orthology.
Only part of this genome's gene assignments is listed here.
Class: Metabolism > Glycan biosynthesis and metabolism

Reactions:
  UDP-N-acetyl-alpha-D-glucosamine => UDP-N-acetyl-3-(1-carboxyvinyl)-D-glucosamine. Phosphoenolpyruvate + UDP-N-acetyl-alpha-D-glucosamine <=> UDP-N-acetyl-3-(1-carboxyvinyl)-D-glucosamine + Orthophosphate (R00660, EC 2.5.1.7). Catalysed by UDP-N-acetylglucosamine 1-carboxyvinyltransferase: FAX13_07555.
  UDP-N-acetyl-3-(1-carboxyvinyl)-D-glucosamine => UDP-N-acetylmuramate. UDP-N-acetylmuramate + NAD+ <=> UDP-N-acetyl-3-(1-carboxyvinyl)-D-glucosamine + NADH + H+ (R03191, EC 1.3.1.98). Catalysed by UDP-N-acetylmuramate dehydrogenase: murB (FAX13_02595).
  MurAc(oyl-L-Ala-D-gamma-Glu-L-Lys-D-Ala-D-Ala)-diphospho-undecaprenol => Undecaprenyl-diphospho-N-acetylmuramoyl-(N-acetylglucosamine)-L-alanyl-gamma-D-glutamyl-L-lysyl-D-alanyl-D-alanine. MurAc(oyl-L-Ala-D-gamma-Glu-L-Lys-D-Ala-D-Ala)-diphospho-undecaprenol + UDP-N-acetyl-alpha-D-glucosamine <=> Undecaprenyl-diphospho-N-acetylmuramoyl-(N-acetylglucosamine)-L-alanyl-gamma-D-glutamyl-L-lysyl-D-alanyl-D-alanine + UDP (R05662, EC 2.4.1.227). Catalysed by UDP-N-acetylglucosamine--N-acetylmuramyl-(pentapeptide) pyrophosphoryl-undecaprenol N-acetylglucosamine transferase: murG (FAX13_03895).
  Undecaprenyl-diphospho-N-acetylmuramoyl-(N-acetylglucosamine)-L-alanyl-gamma-D-glutamyl-L-lysyl-D-alanyl-D-alanine => Undecaprenyl-diphospho-N-acetylmuramoyl-(N-acetylglucosamine)-L-alanyl-D-isoglutaminyl-L-lysyl-D-alanyl-D-alanine. ATP + Undecaprenyl-diphospho-N-acetylmuramoyl-(N-acetylglucosamine)-L-alanyl-gamma-D-glutamyl-L-lysyl-D-alanyl-D-alanine + Ammonia <=> ADP + Orthophosphate + Undecaprenyl-diphospho-N-acetylmuramoyl-(N-acetylglucosamine)-L-alanyl-D-isoglutaminyl-L-lysyl-D-alanyl-D-alanine (R05030, EC 6.3.5.13). Catalysed by lipid II isoglutaminyl synthase (glutamine-hydrolysing): FAX13_03435.
  UDP-N-acetylmuramoyl-L-alanyl-D-glutamate => UDP-N-acetylmuramoyl-L-alanyl-gamma-D-glutamyl-meso-2,6-diaminopimelate. ATP + UDP-N-acetylmuramoyl-L-alanyl-D-glutamate + meso-2,6-Diaminoheptanedioate <=> ADP + Orthophosphate + UDP-N-acetylmuramoyl-L-alanyl-gamma-D-glutamyl-meso-2,6-diaminopimelate (R02788, EC 6.3.2.13). Catalysed by UDP-N-acetylmuramoyl-L-alanyl-D-glutamate--2,6-diaminopimelate ligase: FAX13_00225.
  Undecaprenyl-diphospho-N-acetylmuramoyl-L-alanyl-D-glutamyl-meso-2,6-diaminopimeloyl-D-alanyl-D-alanine => Undecaprenyl-diphospho-N-acetylmuramoyl-(N-acetylglucosamine)-L-alanyl-D-glutamyl-meso-2,6-diaminopimeloyl-D-alanyl-D-alanine. Undecaprenyl-diphospho-N-acetylmuramoyl-L-alanyl-D-glutamyl-meso-2,6-diaminopimeloyl-D-alanyl-D-alanine + UDP-N-acetyl-alpha-D-glucosamine <=> Undecaprenyl-diphospho-N-acetylmuramoyl-(N-acetylglucosamine)-L-alanyl-D-glutamyl-meso-2,6-diaminopimeloyl-D-alanyl-D-alanine + UDP (R05032, EC 2.4.1.227). Catalysed by UDP-N-acetylglucosamine--N-acetylmuramyl-(pentapeptide) pyrophosphoryl-undecaprenol N-acetylglucosamine transferase: murG.
  UDP-N-acetyl-3-(1-carboxyvinyl)-D-glucosamine => UDP-N-acetylmuramate. UDP-N-acetylmuramate + NADP+ <=> UDP-N-acetyl-3-(1-carboxyvinyl)-D-glucosamine + NADPH + H+ (R03192, EC 1.3.1.98). Catalysed by UDP-N-acetylmuramate dehydrogenase: murB.
  D-Alanine <=> D-Alanyl-D-alanine. ATP + 2 D-Alanine <=> ADP + Orthophosphate + D-Alanyl-D-alanine (R01150, EC 6.3.2.4). Catalysed by D-alanine-D-alanine ligase: FAX13_03710.

Other genes on the map:
  FAX13_05265: PBP1A family penicillin-binding protein [K05366; EC 2.4.99.28, 3.4.16.4]
  FAX13_03880: penicillin-binding protein [K08724]
